Pentose phosphate pathway - Listeria seeligeri
KEGG pathway lsg00030
Organism: Listeria seeligeri (Prokaryotes > Bacteria > Bacilli > Listeria)
Genes are placed on KEGG's reference pathway by orthology. The organism may not use every step.
Class: Metabolism > Carbohydrate metabolism

The pentose phosphate pathway is a process of glucose turnover that produces NADPH as reducing equivalents and pentoses as essential parts of nucleotides. There are two different phases in the pathway. One is irreversible oxidative phase in which glucose-6P is converted to ribulose-5P by oxidative decarboxylation, and NADPH is generated. The other is reversible non-oxidative phase in which phosphorylated sugars are interconverted to generate xylulose-5P, ribulose-5P, and ribose-5P. Phosphoribosyl pyrophosphate (PRPP) formed from ribose-5P is an activated compound used in the biosynthesis of histidine and purine/pyrimidine nucleotides. This pathway map also shows the Entner-Doudoroff pathway where 6-P-gluconate is dehydrated and then cleaved into pyruvate and glyceraldehyde-3P.

Pentose phosphate pathway (Pentose phosphate cycle) (module M00004, complete in this genome):
(1) beta-D-Glucose 6-phosphate => D-Glucono-1,5-lactone 6-phosphate. beta-D-Glucose 6-phosphate + NADP+ <=> D-Glucono-1,5-lactone 6-phosphate + NADPH + H+ (R02736, EC 1.1.1.363, 1.1.1.49). Catalysed by glucose-6-phosphate 1-dehydrogenase: zwf (lse_1960). Alternatively: beta-D-Glucose 6-phosphate + NAD+ <=> D-Glucono-1,5-lactone 6-phosphate + NADH + H+ (R10907, EC 1.1.1.363). Catalysed by glucose-6-phosphate 1-dehydrogenase: zwf.
(2) D-Glucono-1,5-lactone 6-phosphate => 6-Phospho-D-gluconate. D-Glucono-1,5-lactone 6-phosphate + H2O <=> 6-Phospho-D-gluconate (R02035, EC 3.1.1.31). Catalysed by 6-phosphogluconolactonase: lse_0466.
(3) 6-Phospho-D-gluconate => D-Ribulose 5-phosphate. 6-Phospho-D-gluconate + NADP+ <=> D-Ribulose 5-phosphate + CO2 + NADPH + H+ (R01528, EC 1.1.1.44). Catalysed by 6-phosphogluconate dehydrogenase: gnd (lse_1293). Alternatively: 6-Phospho-D-gluconate + NAD+ <=> D-Ribulose 5-phosphate + CO2 + NADH + H+ (R10221, EC 1.1.1.343). Catalysed by 6-phosphogluconate dehydrogenase: gnd.
(4) D-Ribulose 5-phosphate <=> D-Xylulose 5-phosphate (R01529, EC 5.1.3.1). Catalysed by ribulose-phosphate 3-epimerase: rpe1 (lse_1798), rpe3 (lse_2563), lse_2565.
(5) From the product of step 3: D-Ribulose 5-phosphate <=> D-Ribose 5-phosphate. D-Ribose 5-phosphate <=> D-Ribulose 5-phosphate (R01056, EC 5.3.1.6). Catalysed by ribose 5-phosphate isomerase A: rpiA (lse_0878); ribose 5-phosphate isomerase B: rpiB1 (lse_0295), rpiB3 (lse_2566), rpi (lse_2578).
(6) D-Ribose 5-phosphate + D-Xylulose 5-phosphate <=> Sedoheptulose 7-phosphate + D-Glyceraldehyde 3-phosphate. Sedoheptulose 7-phosphate + D-Glyceraldehyde 3-phosphate <=> D-Ribose 5-phosphate + D-Xylulose 5-phosphate (R01641, EC 2.2.1.1). Catalysed by transketolase: tkt1 (lse_0292), tkt3 (lse_1222), tkt5 (lse_2564).
(7) Sedoheptulose 7-phosphate + D-Glyceraldehyde 3-phosphate <=> D-Erythrose 4-phosphate + D-Fructose 6-phosphate (R08575, EC 2.2.1.2). Catalysed by transaldolase: talC (lse_0293), lse_2656.
(8) D-Erythrose 4-phosphate + D-Xylulose 5-phosphate <=> D-Fructose 6-phosphate + D-Glyceraldehyde 3-phosphate. D-Fructose 6-phosphate + D-Glyceraldehyde 3-phosphate <=> D-Erythrose 4-phosphate + D-Xylulose 5-phosphate (R01067, EC 2.2.1.1). Catalysed by transketolase: tkt1, tkt3, tkt5.
(9) D-Fructose 6-phosphate <=> alpha-D-Glucose 6-phosphate. alpha-D-Glucose 6-phosphate <=> D-Fructose 6-phosphate (R13199, EC 5.3.1.9). Catalysed by glucose-6-phosphate isomerase: lse_2273.
(10) alpha-D-Glucose 6-phosphate <=> beta-D-Glucose 6-phosphate (R02739, EC 5.3.1.9). Catalysed by glucose-6-phosphate isomerase: lse_2273.

Formaldehyde assimilation, ribulose monophosphate pathway (module M00345, partly present):
(1) D-Ribulose 5-phosphate + Formaldehyde <=> D-arabino-Hex-3-ulose 6-phosphate. Reaction R05338. No gene is listed for this step.
(2) D-arabino-Hex-3-ulose 6-phosphate <=> D-Fructose 6-phosphate. Reaction R05339. No gene is listed for this step.
(3) D-Fructose 6-phosphate => D-Fructose 1,6-bisphosphate. ATP + D-Fructose 6-phosphate <=> ADP + D-Fructose 1,6-bisphosphate (R00756, EC 2.7.1.11). Catalysed by 6-phosphofructokinase 1: pfk (lse_1486).
(4) D-Fructose 1,6-bisphosphate <=> D-Glyceraldehyde 3-phosphate. D-Fructose 1,6-bisphosphate <=> Glycerone phosphate + D-Glyceraldehyde 3-phosphate (R01068, EC 4.1.2.13). Catalysed by fructose-bisphosphate aldolase, class II: lse_0315, lse_2122, lse_2123.

Further reactions:
- D-Ribose 5-phosphate <=> 5-Phospho-alpha-D-ribose 1-diphosphate. ATP + D-Ribose 5-phosphate <=> AMP + 5-Phospho-alpha-D-ribose 1-diphosphate (R01049, EC 2.7.6.1). Catalysed by ribose-phosphate pyrophosphokinase: prs-1 (lse_0411), prs (lse_0177).
- D-Fructose 1,6-bisphosphate => D-Fructose 6-phosphate. D-Fructose 1,6-bisphosphate + H2O <=> D-Fructose 6-phosphate + Orthophosphate (R00762, EC 3.1.3.11). Catalysed by fructose-1,6-bisphosphatase III: fbp (lse_0730).
- alpha-D-Glucose 6-phosphate <=> beta-D-Fructose 6-phosphate (R02740, EC 5.3.1.9). Catalysed by glucose-6-phosphate isomerase: lse_2273.
- D-Gluconic acid => 6-Phospho-D-gluconate. ATP + D-Gluconic acid <=> ADP + 6-Phospho-D-gluconate (R01737, EC 2.7.1.12). Catalysed by gluconokinase: lse_2625.
- alpha-D-Ribose 1-phosphate <=> D-Ribose 5-phosphate (R01057, EC 5.4.2.2, 5.4.2.7). Catalysed by phosphoglucomutase: manB (lse_2375); phosphopentomutase: deoB (lse_1941).
- 2-Deoxy-D-ribose 1-phosphate <=> 2-Deoxy-D-ribose 5-phosphate (R02749, EC 5.4.2.7). Catalysed by phosphopentomutase: deoB.
- 2-Deoxy-D-ribose 5-phosphate <=> D-Glyceraldehyde 3-phosphate. 2-Deoxy-D-ribose 5-phosphate <=> D-Glyceraldehyde 3-phosphate + Acetaldehyde (R01066, EC 4.1.2.4). Catalysed by deoxyribose-phosphate aldolase: deoC (lse_1977).

Modules complete in this genome:
- Pentose phosphate pathway (Pentose phosphate cycle) (M00004)
- PRPP biosynthesis, ribose-5P => PRPP (M00005)
- Pentose phosphate pathway, oxidative phase, glucose-6P => ribulose-5P (M00006)
- Pentose phosphate pathway, non-oxidative phase, fructose-6P => ribose-5P (M00007)
